L-arginine biosynthesis in Granulicella arctica

Class: Amino-acid biosynthesis. Proteins placed by automatic annotation (unreviewed entries).

Sub-pathway: N(2)-acetyl-L-ornithine from L-glutamate
Step 1 of 4: amino-acid N-acetyltransferase (EC 2.3.1.1); glutamate N-acetyltransferase (EC 2.3.1.35). Genes: argJ (HDF17_003205, A0A7Y9PJ58)
  L-glutamate + acetyl-CoA = N-acetyl-L-glutamate + CoA + H(+) [RHEA:24292]
  N(2)-acetyl-L-ornithine + L-glutamate = N-acetyl-L-glutamate + L-ornithine [RHEA:15349]
Step 2 of 4: acetylglutamate kinase (EC 2.7.2.8). Genes: argB (HDF17_003022, A0A7Y9PIY4)
  N-acetyl-L-glutamate + ATP = N-acetyl-L-glutamyl 5-phosphate + ADP [RHEA:14629]
Step 3 of 4: N-acetyl-gamma-glutamyl-phosphate reductase (EC 1.2.1.38). Genes: argC (HDF17_003021, A0A7Y9PIX6)
  N-acetyl-L-glutamate 5-semialdehyde + phosphate + NADP(+) = N-acetyl-L-glutamyl 5-phosphate + NADPH + H(+) [RHEA:21588]
Step 4 of 4: acetylornithine transaminase (EC 2.6.1.11). Genes: argD (HDF17_003023, A0A7Y9PKE2)
  N(2)-acetyl-L-ornithine + 2-oxoglutarate = N-acetyl-L-glutamate 5-semialdehyde + L-glutamate [RHEA:18049]

Sub-pathway: carbamoyl phosphate from bicarbonate
Step 1 of 1: carbamoyl-phosphate synthase (glutamine-hydrolyzing) (EC 6.3.5.5). Genes: carA (HDF17_002704, A0A7Y9PII4)
  hydrogencarbonate + L-glutamine + 2 ATP + H2O = carbamoyl phosphate + L-glutamate + 2 ADP + phosphate + 2 H(+) [RHEA:18633]
  L-glutamine + H2O = L-glutamate + NH4(+) [RHEA:15889]
Step 1 of 1: carbamoyl-phosphate synthase (glutamine-hydrolyzing) (EC 6.3.5.5); carbamoyl-phosphate synthase (ammonia) (EC 6.3.4.16). Genes: carB (HDF17_002706, A0A7Y9PIB3)
  hydrogencarbonate + L-glutamine + 2 ATP + H2O = carbamoyl phosphate + L-glutamate + 2 ADP + phosphate + 2 H(+) [RHEA:18633]
  hydrogencarbonate + NH4(+) + 2 ATP = carbamoyl phosphate + 2 ADP + phosphate + 2 H(+) [RHEA:18029]

Sub-pathway: L-arginine from L-ornithine and carbamoyl phosphate
Step 2 of 3: argininosuccinate synthase (EC 6.3.4.5). Genes: argG (HDF17_003025, A0A7Y9PIU1)
  L-citrulline + L-aspartate + ATP = 2-(N(omega)-L-arginino)succinate + AMP + diphosphate + H(+) [RHEA:10932]
Step 3 of 3: argininosuccinate lyase (EC 4.3.2.1). Genes: argH (HDF17_003026, A0A7Y9PKB4)
  2-(N(omega)-L-arginino)succinate = fumarate + L-arginine [RHEA:24020]

Not placed at a step:
Other members. Genes: argR (HDF17_003020, A0A7Y9PJ40)
